Regulon: Vradi06g09920 targets
Species: Vigna radiata
Database: PlantRegMap
Method: promoter motif matches that lie in conserved elements or pass the FunTFBS conservation filter

Targets with a functional binding site (FunTFBS) (13):
Vradi0007s02520, Vradi01g00580, Vradi01g02670, Vradi0368s00040, Vradi05g09430, Vradi05g16340, Vradi05g22760, Vradi06g07180, Vradi06g10450, Vradi07g08950, Vradi07g25610, Vradi08g01930, Vradi08g22830

Targets with a motif in a conserved element (67):
Vradi03g08130, Vradi04g03380, Vradi02g04270, Vradi04g00020, Vradi08g17860, Vradi07g11490, Vradi09g07930, Vradi07g25160, Vradi08g12050, Vradi05g18300, Vradi07g12840, Vradi08g00010, Vradi11g10260, Vradi11g12210, Vradi04g11420, Vradi03g00810, Vradi0315s00090, Vradi10g07640, Vradi11g04430, Vradi07g16150, Vradi02g00080, Vradi03g00080, Vradi09g02260, Vradi03g07880, Vradi07g00430,
Vradi05g20830, Vradi07g08040, Vradi05g16180, Vradi03g03650, Vradi07g06550, Vradi0385s00090, Vradi0414s00010, Vradi11g01230, Vradi07g27540, Vradi05g09990, Vradi03g01280, Vradi02g07550, Vradi11g09570, Vradi03g06060, Vradi10g05040, Vradi05g15390, Vradi07g28390, Vradi05g01750, Vradi11g01970, Vradi08g22370, Vradi0134s00200, Vradi01g00070, Vradi01g05660, Vradi06g01710, Vradi0303s00050,
Vradi05g14400, Vradi10g08100, Vradi07g24430, Vradi0083s00040, Vradi07g11410, Vradi07g20480, Vradi08g12390, Vradi03g06600, Vradi09g07220, Vradi02g05370, Vradi0131s00130, Vradi01g05650, Vradi0315s00220, Vradi06g10260, Vradi0339s00040, Vradi07g28540, Vradi08g16600
